A KEGG organism pathway
Organism: Spirosoma linguale (Prokaryotes > Bacteria > Bacteroidota > Spirosoma)
Projected from a reference pathway through KEGG orthologs, so not all of it need apply to this organism.

Reactions:
  UDP-N-acetyl-alpha-D-glucosamine => UDP-N-acetyl-3-(1-carboxyvinyl)-D-glucosamine. Phosphoenolpyruvate + UDP-N-acetyl-alpha-D-glucosamine <=> UDP-N-acetyl-3-(1-carboxyvinyl)-D-glucosamine + Orthophosphate (R00660, EC 2.5.1.7). Catalysed by UDP-N-acetylglucosamine 1-carboxyvinyltransferase: Slin_6517.
  UDP-N-acetyl-3-(1-carboxyvinyl)-D-glucosamine => UDP-N-acetylmuramate. UDP-N-acetylmuramate + NAD+ <=> UDP-N-acetyl-3-(1-carboxyvinyl)-D-glucosamine + NADH + H+ (R03191, EC 1.3.1.98). Catalysed by UDP-N-acetylmuramate dehydrogenase: Slin_5155.
  UDP-N-acetylmuramate => UDP-N-acetylmuramoyl-L-alanine. ATP + UDP-N-acetylmuramate + L-Alanine <=> ADP + Orthophosphate + UDP-N-acetylmuramoyl-L-alanine (R03193, EC 6.3.2.8). Catalysed by UDP-N-acetylmuramate--alanine ligase: Slin_4753.
  UDP-N-acetylmuramoyl-L-alanine => UDP-N-acetylmuramoyl-L-alanyl-D-glutamate. ATP + UDP-N-acetylmuramoyl-L-alanine + D-Glutamate <=> ADP + Orthophosphate + UDP-N-acetylmuramoyl-L-alanyl-D-glutamate (R02783, EC 6.3.2.9). Catalysed by UDP-N-acetylmuramoylalanine--D-glutamate ligase: Slin_4750.
  UDP-N-acetylmuramoyl-L-alanyl-gamma-D-glutamyl-L-lysine + D-Alanyl-D-alanine => UDPMurNAc(oyl-L-Ala-D-gamma-Glu-L-Lys-D-Ala-D-Ala). ATP + UDP-N-acetylmuramoyl-L-alanyl-gamma-D-glutamyl-L-lysine + D-Alanyl-D-alanine <=> ADP + Orthophosphate + UDPMurNAc(oyl-L-Ala-D-gamma-Glu-L-Lys-D-Ala-D-Ala) (R04573, EC 6.3.2.10). Catalysed by Alr-MurF fusion protein: Slin_2266; UDP-N-acetylmuramoyl-tripeptide--D-alanyl-D-alanine ligase: Slin_4334.
  UDPMurNAc(oyl-L-Ala-D-gamma-Glu-L-Lys-D-Ala-D-Ala) + di-trans,poly-cis-Undecaprenyl phosphate => MurAc(oyl-L-Ala-D-gamma-Glu-L-Lys-D-Ala-D-Ala)-diphospho-undecaprenol. UDPMurNAc(oyl-L-Ala-D-gamma-Glu-L-Lys-D-Ala-D-Ala) + di-trans,poly-cis-Undecaprenyl phosphate <=> UMP + MurAc(oyl-L-Ala-D-gamma-Glu-L-Lys-D-Ala-D-Ala)-diphospho-undecaprenol (R05629, EC 2.7.8.13). Catalysed by phospho-N-acetylmuramoyl-pentapeptide-transferase: Slin_4740.
  MurAc(oyl-L-Ala-D-gamma-Glu-L-Lys-D-Ala-D-Ala)-diphospho-undecaprenol => Undecaprenyl-diphospho-N-acetylmuramoyl-(N-acetylglucosamine)-L-alanyl-gamma-D-glutamyl-L-lysyl-D-alanyl-D-alanine. MurAc(oyl-L-Ala-D-gamma-Glu-L-Lys-D-Ala-D-Ala)-diphospho-undecaprenol + UDP-N-acetyl-alpha-D-glucosamine <=> Undecaprenyl-diphospho-N-acetylmuramoyl-(N-acetylglucosamine)-L-alanyl-gamma-D-glutamyl-L-lysyl-D-alanyl-D-alanine + UDP (R05662, EC 2.4.1.227). Catalysed by UDP-N-acetylglucosamine--N-acetylmuramyl-(pentapeptide) pyrophosphoryl-undecaprenol N-acetylglucosamine transferase: Slin_4752.
  UDP-N-acetylmuramoyl-L-alanyl-D-glutamate => UDP-N-acetylmuramoyl-L-alanyl-gamma-D-glutamyl-meso-2,6-diaminopimelate. ATP + UDP-N-acetylmuramoyl-L-alanyl-D-glutamate + meso-2,6-Diaminoheptanedioate <=> ADP + Orthophosphate + UDP-N-acetylmuramoyl-L-alanyl-gamma-D-glutamyl-meso-2,6-diaminopimelate (R02788, EC 6.3.2.13). Catalysed by UDP-N-acetylmuramoyl-L-alanyl-D-glutamate--2,6-diaminopimelate ligase: Slin_4739.
  UDP-N-acetylmuramoyl-L-alanyl-gamma-D-glutamyl-meso-2,6-diaminopimelate + D-Alanyl-D-alanine => UDP-N-acetylmuramoyl-L-alanyl-D-glutamyl-6-carboxy-L-lysyl-D-alanyl-D-alanine. ATP + UDP-N-acetylmuramoyl-L-alanyl-gamma-D-glutamyl-meso-2,6-diaminopimelate + D-Alanyl-D-alanine <=> ADP + Orthophosphate + UDP-N-acetylmuramoyl-L-alanyl-D-glutamyl-6-carboxy-L-lysyl-D-alanyl-D-alanine (R04617, EC 6.3.2.10). Catalysed by Alr-MurF fusion protein: Slin_2266; UDP-N-acetylmuramoyl-tripeptide--D-alanyl-D-alanine ligase: Slin_4334.
  UDP-N-acetylmuramoyl-L-alanyl-D-glutamyl-6-carboxy-L-lysyl-D-alanyl-D-alanine + di-trans,poly-cis-Undecaprenyl phosphate => Undecaprenyl-diphospho-N-acetylmuramoyl-L-alanyl-D-glutamyl-meso-2,6-diaminopimeloyl-D-alanyl-D-alanine. UDP-N-acetylmuramoyl-L-alanyl-D-glutamyl-6-carboxy-L-lysyl-D-alanyl-D-alanine + di-trans,poly-cis-Undecaprenyl phosphate <=> UMP + Undecaprenyl-diphospho-N-acetylmuramoyl-L-alanyl-D-glutamyl-meso-2,6-diaminopimeloyl-D-alanyl-D-alanine (R05630, EC 2.7.8.13). Catalysed by phospho-N-acetylmuramoyl-pentapeptide-transferase: Slin_4740.
  Undecaprenyl-diphospho-N-acetylmuramoyl-L-alanyl-D-glutamyl-meso-2,6-diaminopimeloyl-D-alanyl-D-alanine => Undecaprenyl-diphospho-N-acetylmuramoyl-(N-acetylglucosamine)-L-alanyl-D-glutamyl-meso-2,6-diaminopimeloyl-D-alanyl-D-alanine. Undecaprenyl-diphospho-N-acetylmuramoyl-L-alanyl-D-glutamyl-meso-2,6-diaminopimeloyl-D-alanyl-D-alanine + UDP-N-acetyl-alpha-D-glucosamine <=> Undecaprenyl-diphospho-N-acetylmuramoyl-(N-acetylglucosamine)-L-alanyl-D-glutamyl-meso-2,6-diaminopimeloyl-D-alanyl-D-alanine + UDP (R05032, EC 2.4.1.227). Catalysed by UDP-N-acetylglucosamine--N-acetylmuramyl-(pentapeptide) pyrophosphoryl-undecaprenol N-acetylglucosamine transferase: Slin_4752.
  UDP-N-acetyl-3-(1-carboxyvinyl)-D-glucosamine => UDP-N-acetylmuramate. UDP-N-acetylmuramate + NADP+ <=> UDP-N-acetyl-3-(1-carboxyvinyl)-D-glucosamine + NADPH + H+ (R03192, EC 1.3.1.98). Catalysed by UDP-N-acetylmuramate dehydrogenase: Slin_5155.
  D-Alanine <=> D-Alanyl-D-alanine. ATP + 2 D-Alanine <=> ADP + Orthophosphate + D-Alanyl-D-alanine (R01150, EC 6.3.2.4). Catalysed by D-alanine-D-alanine ligase: Slin_1108.
  trans,trans-Farnesyl diphosphate => di-trans,poly-cis-Undecaprenyl diphosphate. trans,trans-Farnesyl diphosphate + 8 Isopentenyl diphosphate <=> di-trans,poly-cis-Undecaprenyl diphosphate + 8 Diphosphate (R06447, EC 2.5.1.31). Catalysed by undecaprenyl diphosphate synthase: Slin_4433.
  di-trans,poly-cis-Undecaprenyl diphosphate => di-trans,poly-cis-Undecaprenyl phosphate. di-trans,poly-cis-Undecaprenyl diphosphate + H2O <=> di-trans,poly-cis-Undecaprenyl phosphate + Orthophosphate (R05627, EC 3.6.1.27). Catalysed by undecaprenyl-diphosphatase: Slin_0788; undecaprenyl-diphosphatase: Slin_2918.

Other genes on the map:
  Slin_2842: monofunctional biosynthetic peptidoglycan transglycosylase [K03814; EC 2.4.99.28]
  Slin_3074: glycosyl transferase family 51 [K05366; EC 2.4.99.28, 3.4.16.4]
  Slin_3220: glycosyl transferase family 51 [K05366; EC 2.4.99.28, 3.4.16.4]
  Slin_5076: penicillin-binding protein 1C [K05367; EC 2.4.99.28]
  Slin_4751: cell cycle protein [K03588; EC 2.4.99.28]
  Slin_3201: cell cycle protein [K05837; EC 2.4.99.28]
  Slin_3202: Peptidoglycan glycosyltransferase [K05515; EC 3.4.16.4]
  Slin_4738: Peptidoglycan glycosyltransferase [K03587; EC 3.4.16.4]
  Slin_2717: D-alanyl-D-alaninecarboxypeptidase/D-alanyl-D-alanine-endopeptidase [K07259; EC 3.4.16.4, 3.4.21.-]
  Slin_5444: peptidase S13 D-Ala-D-Ala carboxypeptidase C [K07259; EC 3.4.16.4, 3.4.21.-]

This pathway is Peptidoglycan biosynthesis - Spirosoma linguale.
KEGG pathway sli00550
Class: Metabolism > Glycan biosynthesis and metabolism

Peptidoglycan is a macromolecule made of long aminosugar strands cross-linked by short peptides. It forms the cell wall in bacteria surrounding the cytoplasmic membrane. The glycan strands are typically comprised of repeating N-acetylglucosamine (GlcNAc) and N-acetylmuramic acid (MurNAc) disaccharides. Each MurNAc is linked to a peptide of three to five amino acid residues. Disaccharide subunits are first assembled on the cytoplasmic side of the bacterial membrane on a polyisoprenoid anchor (lipid I and II). Polymerization of disaccharide subunits by transglycosylases and cross-linking of glycan strands by transpeptidases occur on the other side of the membrane. Bacterial cell wall biosynthesis inhibitors form a major class of antibiotics.
